# Carbon fixation in photosynthetic organisms - Thermococcus guaymasensis
KEGG pathway tgy00710
Organism: Thermococcus guaymasensis (Prokaryotes > Archaea > Methanobacteriota > Thermococcus)
Derived from the reference map by orthology, which does not show that the pathway is active here.
Class: Metabolism > Energy metabolism

## Reactions
* CO2 + D-Ribulose 1,5-bisphosphate => 3-Phospho-D-glycerate. D-Ribulose 1,5-bisphosphate + CO2 + H2O <=> 2 3-Phospho-D-glycerate (R00024, EC 4.1.1.39). Catalysed by ribulose-bisphosphate carboxylase large chain: X802_01655.
* 3-Phospho-D-glycerate => 3-Phospho-D-glyceroyl phosphate. ATP + 3-Phospho-D-glycerate <=> ADP + 3-Phospho-D-glyceroyl phosphate (R01512, EC 2.7.2.3). Catalysed by phosphoglycerate kinase: X802_09465.
* 3-Phospho-D-glyceroyl phosphate => D-Glyceraldehyde 3-phosphate. D-Glyceraldehyde 3-phosphate + Orthophosphate + NAD+ <=> 3-Phospho-D-glyceroyl phosphate + NADH + H+ (R01061, EC 1.2.1.59). Catalysed by glyceraldehyde-3-phosphate dehydrogenase (NAD(P)+) (phosphorylating): X802_01260.
* 3-Phospho-D-glyceroyl phosphate => D-Glyceraldehyde 3-phosphate. D-Glyceraldehyde 3-phosphate + Orthophosphate + NADP+ <=> 3-Phospho-D-glyceroyl phosphate + NADPH + H+ (R01063, EC 1.2.1.59). Catalysed by glyceraldehyde-3-phosphate dehydrogenase (NAD(P)+) (phosphorylating): X802_01260.
* D-Glyceraldehyde 3-phosphate <=> Glycerone phosphate (R01015, EC 5.3.1.1). Catalysed by triosephosphate isomerase (TIM): X802_05030.
* D-Glyceraldehyde 3-phosphate + Glycerone phosphate => D-Fructose 1,6-bisphosphate. D-Fructose 1,6-bisphosphate <=> Glycerone phosphate + D-Glyceraldehyde 3-phosphate (R01068, EC 4.1.2.13). Catalysed by fructose-bisphosphate aldolase, class I: X802_01700.
* D-Erythrose 4-phosphate + Glycerone phosphate => Sedoheptulose 1,7-bisphosphate. Sedoheptulose 1,7-bisphosphate <=> Glycerone phosphate + D-Erythrose 4-phosphate (R01829, EC 4.1.2.13). Catalysed by fructose-bisphosphate aldolase, class I: X802_01700.
* D-Ribose 5-phosphate <=> D-Ribulose 5-phosphate (R01056, EC 5.3.1.6). Catalysed by ribose 5-phosphate isomerase A: X802_02290.
